One subsystem of EMBL GEMs Halobacillus massiliensis Marseille P3554, a genome-scale metabolic model of Halobacillus massiliensis Marseille P3554: 6 reactions and 7 genes.
The model file names no subsystems; reactions are grouped by the subsystem or pathway that their identifiers have in BiGG, VMH, KEGG or MetaCyc, so a group may be only a fragment of its pathway.

reaction | equation | compartment | EC | gene rule | PMID
Acetyl CoA C acyltransferase  decanoyl CoA | Acetyl-CoA + Decanoyl CoA <=> 3-Oxododecanoyl-CoA + Coenzyme A | cytosol | 2.3.1.16 | WP_082233474.1 | -
Acetyl CoA C acyltransferase  dodecanoyl CoA | Acetyl-CoA + Dodecanoyl CoA n C120CoA <=> 3-Oxotetradecanoyl-CoA + Coenzyme A | cytosol | - | WP_082233474.1 | -
Acyl CoA dehydrogenase  2 methylbutnoyl CoA | O2 + 2 2-Methylbutanoyl-CoA => 2 H2O + 2 Trans-2-Methylbut-2-enoyl-CoA | cytosol | 1.3.99.2 | WP_082233475.1 or WP_082234084.1 or WP_082236082.1 | -
Acyl CoA dehydrogenase  decanoyl CoA | Nicotinamide adenine dinucleotide + Decanoyl CoA <=> Trans-Dec-2-enoyl-CoA + H+ + Nicotinamide adenine dinucleotide - reduced | cytosol | 1.1.1, 1.3.99.3 | WP_082232636.1 or WP_082232637.1 | -
Acyl CoA dehydrogenase  dodecanoyl CoA | Nicotinamide adenine dinucleotide + Dodecanoyl CoA n C120CoA <=> H+ + Nicotinamide adenine dinucleotide - reduced + Trans Dodec 2 enoyl CoA | cytosol | - | WP_082232636.1 or WP_082232637.1 | -
3 hydroxyacyl CoA dehydrogenase | Nicotinamide adenine dinucleotide + 3-Hydroxy-2-methylpropanoate => H+ + Nicotinamide adenine dinucleotide - reduced + S Methylmalonate semialdehyde | cytosol | - | WP_082233473.1 | -

Genes: WP_082233474.1, WP_082233475.1, WP_082234084.1, WP_082236082.1, WP_082232636.1, WP_082232637.1, WP_082233473.1

Subsystem: Lipids